Fatty acid beta-oxidation in Rhodosalinus halophilus

Class: Lipid metabolism. Proteins placed by automatic annotation (unreviewed entries).

Member: long-chain-acyl-CoA dehydrogenase (EC 1.3.8.8); medium-chain acyl-CoA dehydrogenase (EC 1.3.8.7). Genes: fadE (DRV85_15075, A0A365U609)
  a long-chain 2,3-saturated fatty acyl-CoA + oxidized [electron-transfer flavoprotein] + H(+) = a long-chain (2E)-enoyl-CoA + reduced [electron-transfer flavoprotein] [RHEA:17721]
  a medium-chain 2,3-saturated fatty acyl-CoA + oxidized [electron-transfer flavoprotein] + H(+) = a medium-chain (2E)-enoyl-CoA + reduced [electron-transfer flavoprotein] [RHEA:14477]
Member: 3-hydroxyacyl-CoA dehydrogenase (EC 1.1.1.35). Genes: DRV85_15085 (A0A365U777), DRV85_04260 (A0A365UBJ7), DRV85_03480 (A0A365UCP5), DRV85_01350 (A0A365UDR8)
  a (3S)-3-hydroxyacyl-CoA + NAD(+) = a 3-oxoacyl-CoA + NADH + H(+) [RHEA:22432]
Other members. Genes: DRV85_16260 (A0A365U5J0), DRV85_03005 (A0A365UCI3)
